EMBL GEMs Rickettsia australis str Cutlack: Glycine and Serine Metabolism
Organism: Rickettsia australis str Cutlack
3 reactions and 2 genes.
The model file names no subsystems; reactions are grouped by the subsystem or pathway that their identifiers have in BiGG, VMH, KEGG or MetaCyc, so a group may be only a fragment of its pathway.

1. Glycine hydroxymethyltransferase, reversible, EC 2.1.2.1
   L-Serine + 5,6,7,8-Tetrahydrofolate <-> Glycine + H2O + 5,10-Methylenetetrahydrofolate  (cytosol)
   Genes: WP_014412341.1

2. L-serine deaminase, EC 4.3.1.19
   L-Serine -> Ammonium + Pyruvate  (cytosol)
   Genes: WP_014412765.1

3. L-threonine dehydrogenase, EC 1.1.1.103
   Nicotinamide adenine dinucleotide + L-Threonine -> L-2-Amino-3-oxobutanoate + H+ + Nicotinamide adenine dinucleotide - reduced  (cytosol)

Genes: WP_014412341.1, WP_014412765.1